Pathway: Fatty acid biosynthesis - Olleya sp. Bg11-27
KEGG pathway oll00061
Organism: Olleya sp. Bg11-27 (Prokaryotes > Bacteria > Bacteroidota > Olleya)
Genes are placed on KEGG's reference pathway by orthology. The organism may not use every step.
Class: Metabolism > Lipid metabolism

## Fatty acid biosynthesis, elongation (module M00083, complete in this genome)
(1) Acetyl-[acyl-carrier protein] + Malonyl-[acyl-carrier protein] => Acetoacetyl-[acp]. Acetyl-[acyl-carrier protein] + Malonyl-[acyl-carrier protein] <=> Acetoacetyl-[acp] + CO2 + Acyl-carrier protein (R04355, EC 2.3.1.179, 2.3.1.41). Catalysed by 3-oxoacyl-[acyl-carrier-protein] synthase I: CW732_02580; 3-oxoacyl-[acyl-carrier-protein] synthase II: fabF (CW732_02265).
(2) Acetoacetyl-[acp] <=> (3R)-3-Hydroxybutanoyl-[acyl-carrier protein]. (3R)-3-Hydroxybutanoyl-[acyl-carrier protein] + NADP+ <=> Acetoacetyl-[acp] + NADPH + H+ (R04533, EC 1.1.1.100). Catalysed by 3-oxoacyl-[acyl-carrier protein] reductase: CW732_05835, CW732_06475, CW732_07050, CW732_10095, fabG (CW732_13470), CW732_19180.
(3) (3R)-3-Hydroxybutanoyl-[acyl-carrier protein] <=> But-2-enoyl-[acyl-carrier protein]. (3R)-3-Hydroxybutanoyl-[acyl-carrier protein] <=> But-2-enoyl-[acyl-carrier protein] + H2O (R04428, EC 4.2.1.59). Catalysed by 3-hydroxyacyl-[acyl-carrier-protein] dehydratase: CW732_02585; UDP-3-O-[3-hydroxymyristoyl] N-acetylglucosamine deacetylase / 3-hydroxyacyl-[acyl-carrier-protein] dehydratase: CW732_13505.
(4) But-2-enoyl-[acyl-carrier protein] <=> Butyryl-[acp]. Butyryl-[acp] + NAD+ <=> But-2-enoyl-[acyl-carrier protein] + NADH + H+ (R04429, EC 1.3.1.9). Catalysed by enoyl-[acyl-carrier protein] reductase I: CW732_10415; enoyl-[acyl-carrier protein] reductase II: CW732_08695. Alternatively: Butyryl-[acp] + NADP+ <=> But-2-enoyl-[acyl-carrier protein] + NADPH + H+ (R04430, EC 1.3.1.10, 1.3.1.104). Catalysed by enoyl-[acyl-carrier protein] reductase I: CW732_10415; enoyl-[acyl-carrier protein] reductase III: CW732_02590.
(5) Butyryl-[acp] + Malonyl-[acyl-carrier protein] => 3-Oxohexanoyl-[acp]. Butyryl-[acp] + Malonyl-[acyl-carrier protein] <=> 3-Oxohexanoyl-[acp] + CO2 + Acyl-carrier protein (R04952, EC 2.3.1.179, 2.3.1.41). Catalysed by 3-oxoacyl-[acyl-carrier-protein] synthase I: CW732_02580; 3-oxoacyl-[acyl-carrier-protein] synthase II: fabF.
(6) 3-Oxohexanoyl-[acp] <=> (3R)-3-Hydroxyhexanoyl-[acyl-carrier protein]. (3R)-3-Hydroxyhexanoyl-[acyl-carrier protein] + NADP+ <=> 3-Oxohexanoyl-[acp] + NADPH + H+ (R04953, EC 1.1.1.100). Catalysed by 3-oxoacyl-[acyl-carrier protein] reductase: CW732_05835, CW732_06475, CW732_07050, CW732_10095, fabG, CW732_19180.
(7) (3R)-3-Hydroxyhexanoyl-[acyl-carrier protein] <=> trans-Hex-2-enoyl-[acp]. (3R)-3-Hydroxyhexanoyl-[acyl-carrier protein] <=> trans-Hex-2-enoyl-[acp] + H2O (R04954, EC 4.2.1.59). Catalysed by 3-hydroxyacyl-[acyl-carrier-protein] dehydratase: CW732_02585; UDP-3-O-[3-hydroxymyristoyl] N-acetylglucosamine deacetylase / 3-hydroxyacyl-[acyl-carrier-protein] dehydratase: CW732_13505.
(8) trans-Hex-2-enoyl-[acp] <=> Hexanoyl-[acp]. Hexanoyl-[acp] + NAD+ <=> trans-Hex-2-enoyl-[acp] + NADH + H+ (R04955, EC 1.3.1.9). Catalysed by enoyl-[acyl-carrier protein] reductase I: CW732_10415; enoyl-[acyl-carrier protein] reductase II: CW732_08695. Alternatively: Hexanoyl-[acp] + NADP+ <=> trans-Hex-2-enoyl-[acp] + NADPH + H+ (R04956, EC 1.3.1.10, 1.3.1.104). Catalysed by enoyl-[acyl-carrier protein] reductase I: CW732_10415; enoyl-[acyl-carrier protein] reductase III: CW732_02590.
(9) Hexanoyl-[acp] + Malonyl-[acyl-carrier protein] => 3-Oxooctanoyl-[acp]. Hexanoyl-[acp] + Malonyl-[acyl-carrier protein] <=> 3-Oxooctanoyl-[acp] + CO2 + Acyl-carrier protein (R04957, EC 2.3.1.179, 2.3.1.41). Catalysed by 3-oxoacyl-[acyl-carrier-protein] synthase I: CW732_02580; 3-oxoacyl-[acyl-carrier-protein] synthase II: fabF.
(10) 3-Oxooctanoyl-[acp] <=> (3R)-3-Hydroxyoctanoyl-[acyl-carrier protein]. (3R)-3-Hydroxyoctanoyl-[acyl-carrier protein] + NADP+ <=> 3-Oxooctanoyl-[acp] + NADPH + H+ (R04536, EC 1.1.1.100). Catalysed by 3-oxoacyl-[acyl-carrier protein] reductase: CW732_05835, CW732_06475, CW732_07050, CW732_10095, fabG, CW732_19180.
(11) (3R)-3-Hydroxyoctanoyl-[acyl-carrier protein] <=> trans-Oct-2-enoyl-[acp]. (3R)-3-Hydroxyoctanoyl-[acyl-carrier protein] <=> trans-Oct-2-enoyl-[acp] + H2O (R04537, EC 4.2.1.59). Catalysed by 3-hydroxyacyl-[acyl-carrier-protein] dehydratase: CW732_02585; UDP-3-O-[3-hydroxymyristoyl] N-acetylglucosamine deacetylase / 3-hydroxyacyl-[acyl-carrier-protein] dehydratase: CW732_13505.
(12) trans-Oct-2-enoyl-[acp] <=> Octanoyl-[acp]. Octanoyl-[acp] + NAD+ <=> trans-Oct-2-enoyl-[acp] + NADH + H+ (R04958, EC 1.3.1.9). Catalysed by enoyl-[acyl-carrier protein] reductase I: CW732_10415; enoyl-[acyl-carrier protein] reductase II: CW732_08695. Alternatively: Octanoyl-[acp] + NADP+ <=> trans-Oct-2-enoyl-[acp] + NADPH + H+ (R04959, EC 1.3.1.10, 1.3.1.104). Catalysed by enoyl-[acyl-carrier protein] reductase I: CW732_10415; enoyl-[acyl-carrier protein] reductase III: CW732_02590.
(13) Octanoyl-[acp] + Malonyl-[acyl-carrier protein] => 3-Oxodecanoyl-[acp]. Octanoyl-[acp] + Malonyl-[acyl-carrier protein] <=> 3-Oxodecanoyl-[acp] + CO2 + Acyl-carrier protein (R04960, EC 2.3.1.179, 2.3.1.41). Catalysed by 3-oxoacyl-[acyl-carrier-protein] synthase I: CW732_02580; 3-oxoacyl-[acyl-carrier-protein] synthase II: fabF.
(14) 3-Oxodecanoyl-[acp] <=> (3R)-3-Hydroxydecanoyl-[acyl-carrier protein]. (3R)-3-Hydroxydecanoyl-[acyl-carrier protein] + NADP+ <=> 3-Oxodecanoyl-[acp] + NADPH (R04534, EC 1.1.1.100). Catalysed by 3-oxoacyl-[acyl-carrier protein] reductase: CW732_05835, CW732_06475, CW732_07050, CW732_10095, fabG, CW732_19180.
(15) (3R)-3-Hydroxydecanoyl-[acyl-carrier protein] <=> trans-Dec-2-enoyl-[acp]. (3R)-3-Hydroxydecanoyl-[acyl-carrier protein] <=> trans-Dec-2-enoyl-[acp] + H2O (R04535, EC 4.2.1.59). Catalysed by 3-hydroxyacyl-[acyl-carrier-protein] dehydratase: CW732_02585; UDP-3-O-[3-hydroxymyristoyl] N-acetylglucosamine deacetylase / 3-hydroxyacyl-[acyl-carrier-protein] dehydratase: CW732_13505.
(16) trans-Dec-2-enoyl-[acp] <=> Decanoyl-[acp]. Decanoyl-[acp] + NAD+ <=> trans-Dec-2-enoyl-[acp] + NADH + H+ (R04961, EC 1.3.1.9). Catalysed by enoyl-[acyl-carrier protein] reductase I: CW732_10415; enoyl-[acyl-carrier protein] reductase II: CW732_08695. Alternatively: Decanoyl-[acp] + NADP+ <=> trans-Dec-2-enoyl-[acp] + NADPH + H+ (R04962, EC 1.3.1.10, 1.3.1.104). Catalysed by enoyl-[acyl-carrier protein] reductase I: CW732_10415; enoyl-[acyl-carrier protein] reductase III: CW732_02590.
(17) Decanoyl-[acp] + Malonyl-[acyl-carrier protein] => 3-Oxododecanoyl-[acp]. Decanoyl-[acp] + Malonyl-[acyl-carrier protein] <=> 3-Oxododecanoyl-[acp] + CO2 + Acyl-carrier protein (R04963, EC 2.3.1.179, 2.3.1.41). Catalysed by 3-oxoacyl-[acyl-carrier-protein] synthase I: CW732_02580; 3-oxoacyl-[acyl-carrier-protein] synthase II: fabF.
(18) 3-Oxododecanoyl-[acp] <=> (3R)-3-Hydroxydodecanoyl-[acyl-carrier protein]. (3R)-3-Hydroxydodecanoyl-[acyl-carrier protein] + NADP+ <=> 3-Oxododecanoyl-[acp] + NADPH + H+ (R04964, EC 1.1.1.100). Catalysed by 3-oxoacyl-[acyl-carrier protein] reductase: CW732_05835, CW732_06475, CW732_07050, CW732_10095, fabG, CW732_19180.
(19) (3R)-3-Hydroxydodecanoyl-[acyl-carrier protein] <=> trans-Dodec-2-enoyl-[acp]. (3R)-3-Hydroxydodecanoyl-[acyl-carrier protein] <=> trans-Dodec-2-enoyl-[acp] + H2O (R04965, EC 4.2.1.59). Catalysed by 3-hydroxyacyl-[acyl-carrier-protein] dehydratase: CW732_02585; UDP-3-O-[3-hydroxymyristoyl] N-acetylglucosamine deacetylase / 3-hydroxyacyl-[acyl-carrier-protein] dehydratase: CW732_13505.
(20) trans-Dodec-2-enoyl-[acp] <=> Dodecanoyl-[acyl-carrier protein]. Dodecanoyl-[acyl-carrier protein] + NAD+ <=> trans-Dodec-2-enoyl-[acp] + NADH + H+ (R04724, EC 1.3.1.9). Catalysed by enoyl-[acyl-carrier protein] reductase I: CW732_10415; enoyl-[acyl-carrier protein] reductase II: CW732_08695. Alternatively: Dodecanoyl-[acyl-carrier protein] + NADP+ <=> trans-Dodec-2-enoyl-[acp] + NADPH + H+ (R04725, EC 1.3.1.10, 1.3.1.104). Catalysed by enoyl-[acyl-carrier protein] reductase I: CW732_10415; enoyl-[acyl-carrier protein] reductase III: CW732_02590.
(21) Dodecanoyl-[acyl-carrier protein] + Malonyl-[acyl-carrier protein] => 3-Oxotetradecanoyl-[acp]. Dodecanoyl-[acyl-carrier protein] + Malonyl-[acyl-carrier protein] <=> 3-Oxotetradecanoyl-[acp] + CO2 + Acyl-carrier protein (R04726, EC 2.3.1.179, 2.3.1.41). Catalysed by 3-oxoacyl-[acyl-carrier-protein] synthase I: CW732_02580; 3-oxoacyl-[acyl-carrier-protein] synthase II: fabF.
(22) 3-Oxotetradecanoyl-[acp] <=> (3R)-3-Hydroxytetradecanoyl-[acyl-carrier protein]. (3R)-3-Hydroxytetradecanoyl-[acyl-carrier protein] + NADP+ <=> 3-Oxotetradecanoyl-[acp] + NADPH + H+ (R04566, EC 1.1.1.100). Catalysed by 3-oxoacyl-[acyl-carrier protein] reductase: CW732_05835, CW732_06475, CW732_07050, CW732_10095, fabG, CW732_19180.
(23) (3R)-3-Hydroxytetradecanoyl-[acyl-carrier protein] <=> trans-Tetradec-2-enoyl-[acp]. (3R)-3-Hydroxytetradecanoyl-[acyl-carrier protein] <=> trans-Tetradec-2-enoyl-[acp] + H2O (R04568, EC 4.2.1.59). Catalysed by 3-hydroxyacyl-[acyl-carrier-protein] dehydratase: CW732_02585; UDP-3-O-[3-hydroxymyristoyl] N-acetylglucosamine deacetylase / 3-hydroxyacyl-[acyl-carrier-protein] dehydratase: CW732_13505.
(24) trans-Tetradec-2-enoyl-[acp] <=> Tetradecanoyl-[acp]. Tetradecanoyl-[acp] + NAD+ <=> trans-Tetradec-2-enoyl-[acp] + NADH + H+ (R04966, EC 1.3.1.9). Catalysed by enoyl-[acyl-carrier protein] reductase I: CW732_10415; enoyl-[acyl-carrier protein] reductase II: CW732_08695. Alternatively: Tetradecanoyl-[acp] + NADP+ <=> trans-Tetradec-2-enoyl-[acp] + NADPH + H+ (R04967, EC 1.3.1.10, 1.3.1.104). Catalysed by enoyl-[acyl-carrier protein] reductase I: CW732_10415; enoyl-[acyl-carrier protein] reductase III: CW732_02590.
(25) Tetradecanoyl-[acp] + Malonyl-[acyl-carrier protein] => 3-Oxohexadecanoyl-[acp]. Tetradecanoyl-[acp] + Malonyl-[acyl-carrier protein] <=> 3-Oxohexadecanoyl-[acp] + CO2 + Acyl-carrier protein (R04968, EC 2.3.1.179, 2.3.1.41). Catalysed by 3-oxoacyl-[acyl-carrier-protein] synthase I: CW732_02580; 3-oxoacyl-[acyl-carrier-protein] synthase II: fabF.
(26) 3-Oxohexadecanoyl-[acp] <=> (3R)-3-Hydroxypalmitoyl-[acyl-carrier protein]. (3R)-3-Hydroxypalmitoyl-[acyl-carrier protein] + NADP+ <=> 3-Oxohexadecanoyl-[acp] + NADPH + H+ (R04543, EC 1.1.1.100). Catalysed by 3-oxoacyl-[acyl-carrier protein] reductase: CW732_05835, CW732_06475, CW732_07050, CW732_10095, fabG, CW732_19180.
(27) (3R)-3-Hydroxypalmitoyl-[acyl-carrier protein] <=> trans-Hexadec-2-enoyl-[acp]. (3R)-3-Hydroxypalmitoyl-[acyl-carrier protein] <=> trans-Hexadec-2-enoyl-[acp] + H2O (R04544, EC 4.2.1.59). Catalysed by 3-hydroxyacyl-[acyl-carrier-protein] dehydratase: CW732_02585; UDP-3-O-[3-hydroxymyristoyl] N-acetylglucosamine deacetylase / 3-hydroxyacyl-[acyl-carrier-protein] dehydratase: CW732_13505.
(28) trans-Hexadec-2-enoyl-[acp] <=> Hexadecanoyl-[acp]. Hexadecanoyl-[acp] + NAD+ <=> trans-Hexadec-2-enoyl-[acp] + NADH + H+ (R04969, EC 1.3.1.9). Catalysed by enoyl-[acyl-carrier protein] reductase I: CW732_10415; enoyl-[acyl-carrier protein] reductase II: CW732_08695. Alternatively: Hexadecanoyl-[acp] + NADP+ <=> trans-Hexadec-2-enoyl-[acp] + NADPH + H+ (R04970, EC 1.3.1.10, 1.3.1.104). Catalysed by enoyl-[acyl-carrier protein] reductase I: CW732_10415; enoyl-[acyl-carrier protein] reductase III: CW732_02590.

## Fatty acid biosynthesis, initiation (module M00082, complete in this genome)
(1) Acetyl-CoA <=> Malonyl-CoA. ATP + Acetyl-CoA + HCO3- <=> ADP + Orthophosphate + Malonyl-CoA (R00742, EC 6.4.1.2). Catalysed by acetyl-CoA carboxylase, biotin carboxylase subunit: accC (CW732_02650); acetyl-CoA carboxylase carboxyl transferase subunit alpha: CW732_09640; acetyl-CoA carboxylase carboxyl transferase subunit beta: CW732_06095; acetyl-CoA carboxylase biotin carboxyl carrier protein: CW732_02655.
(2) Malonyl-CoA => Malonyl-[acyl-carrier protein]. Malonyl-CoA + Acyl-carrier protein <=> CoA + Malonyl-[acyl-carrier protein] (R01626, EC 2.3.1.39). Catalysed by [acyl-carrier-protein] S-malonyltransferase: fabD (CW732_00270).
(3) From the substrate of step 1: Acetyl-CoA => Acetyl-[acyl-carrier protein]. Reaction R01624. No gene is listed for this step.
(4) Acetyl-[acyl-carrier protein] + Malonyl-[acyl-carrier protein] => Acetoacetyl-[acp]. Reaction R04355 (CW732_02580, fabF), as in step 1 of module M00083.
- Alternative to steps 3-4: Acetyl-CoA + Malonyl-[acyl-carrier protein] => Acetoacetyl-[acp]. Acetyl-CoA + Malonyl-[acyl-carrier protein] <=> Acetoacetyl-[acp] + CoA + CO2 (R10707, EC 2.3.1.180). Catalysed by 3-oxoacyl-[acyl-carrier-protein] synthase III: CW732_02660, CW732_07285, CW732_08505.

## Further reactions
- Hexadecanoic acid => Palmitoyl-CoA. ATP + Hexadecanoic acid + CoA <=> AMP + Palmitoyl-CoA + Diphosphate (R01280, EC 6.2.1.3). Catalysed by long-chain-fatty-acid---CoA ligase: CW732_16575.
- Acyl-[acyl-carrier protein] + Malonyl-[acyl-carrier protein] => 3-Oxoacyl-[acyl-carrier protein]. Acyl-[acyl-carrier protein] + Malonyl-[acyl-carrier protein] <=> 3-Oxoacyl-[acyl-carrier protein] + CO2 + Acyl-carrier protein (R02768, EC 2.3.1.179, 2.3.1.41). Catalysed by 3-oxoacyl-[acyl-carrier-protein] synthase I: CW732_02580; 3-oxoacyl-[acyl-carrier-protein] synthase II: fabF.
- 3-Oxoacyl-[acyl-carrier protein] <=> (3R)-3-Hydroxyacyl-[acyl-carrier protein]. (3R)-3-Hydroxyacyl-[acyl-carrier protein] + NADP+ <=> 3-Oxoacyl-[acyl-carrier protein] + NADPH + H+ (R02767, EC 1.1.1.100). Catalysed by 3-oxoacyl-[acyl-carrier protein] reductase: CW732_05835, CW732_06475, CW732_07050, CW732_10095, fabG, CW732_19180.
- (3R)-3-Hydroxyacyl-[acyl-carrier protein] <=> trans-2,3-Dehydroacyl-[acyl-carrier protein]. (3R)-3-Hydroxyacyl-[acyl-carrier protein] <=> trans-2,3-Dehydroacyl-[acyl-carrier protein] + H2O (R10208, EC 4.2.1.59). Catalysed by 3-hydroxyacyl-[acyl-carrier-protein] dehydratase: CW732_02585; UDP-3-O-[3-hydroxymyristoyl] N-acetylglucosamine deacetylase / 3-hydroxyacyl-[acyl-carrier-protein] dehydratase: CW732_13505.
- trans-2,3-Dehydroacyl-[acyl-carrier protein] <=> Acyl-[acyl-carrier protein]. Acyl-[acyl-carrier protein] + NAD+ <=> trans-2,3-Dehydroacyl-[acyl-carrier protein] + NADH + H+ (R01403, EC 1.3.1.9). Catalysed by enoyl-[acyl-carrier protein] reductase I: CW732_10415; enoyl-[acyl-carrier protein] reductase II: CW732_08695.
- trans-2,3-Dehydroacyl-[acyl-carrier protein] <=> Acyl-[acyl-carrier protein]. Acyl-[acyl-carrier protein] + NADP+ <=> trans-2,3-Dehydroacyl-[acyl-carrier protein] + NADPH + H+ (R01404, EC 1.3.1.10, 1.3.1.104). Catalysed by enoyl-[acyl-carrier protein] reductase I: CW732_10415; enoyl-[acyl-carrier protein] reductase III: CW732_02590.
- Hexadecanoyl-[acp] + Malonyl-[acyl-carrier protein] => 3-Oxostearoyl-[acp]. Hexadecanoyl-[acp] + Malonyl-[acyl-carrier protein] <=> 3-Oxostearoyl-[acp] + Acyl-carrier protein + CO2 (R07762, EC 2.3.1.179, 2.3.1.41). Catalysed by 3-oxoacyl-[acyl-carrier-protein] synthase I: CW732_02580; 3-oxoacyl-[acyl-carrier-protein] synthase II: fabF.
- 3-Oxostearoyl-[acp] <=> (3R)-3-Hydroxyoctadecanoyl-[acyl-carrier protein]. 3-Oxostearoyl-[acp] + NADPH + H+ <=> (3R)-3-Hydroxyoctadecanoyl-[acyl-carrier protein] + NADP+ (R07763, EC 1.1.1.100). Catalysed by 3-oxoacyl-[acyl-carrier protein] reductase: CW732_05835, CW732_06475, CW732_07050, CW732_10095, fabG, CW732_19180.
- (3R)-3-Hydroxyoctadecanoyl-[acyl-carrier protein] <=> (2E)-Octadecenoyl-[acp]. (3R)-3-Hydroxyoctadecanoyl-[acyl-carrier protein] <=> (2E)-Octadecenoyl-[acp] + H2O (R07764, EC 2.3.1.-, 4.2.1.-). Catalysed by 3-hydroxyacyl-[acyl-carrier-protein] dehydratase: CW732_02585.
- (2E)-Octadecenoyl-[acp] <=> Octadecanoyl-[acyl-carrier protein]. (2E)-Octadecenoyl-[acp] + NADH + H+ <=> Octadecanoyl-[acyl-carrier protein] + NAD+ (R07765, EC 1.3.1.9). Catalysed by enoyl-[acyl-carrier protein] reductase I: CW732_10415; enoyl-[acyl-carrier protein] reductase II: CW732_08695.
- Octadecanoyl-[acyl-carrier protein] => Oleoyl-[acyl-carrier protein]. Octadecanoyl-[acyl-carrier protein] + 2 Reduced ferredoxin + Oxygen + 2 H+ <=> Oleoyl-[acyl-carrier protein] + 2 Oxidized ferredoxin + 2 H2O (R03370, EC 1.14.19.2). Catalysed by acyl-[acyl-carrier protein] desaturase: CW732_03730.
- Hexadecanoyl-[acp] => Hexadecenoyl-[acyl-carrier protein]. Hexadecanoyl-[acp] + 2 Reduced ferredoxin + Oxygen + 2 H+ <=> Hexadecenoyl-[acyl-carrier protein] + 2 Oxidized ferredoxin + 2 H2O (R08161, EC 1.14.19.2). Catalysed by acyl-[acyl-carrier protein] desaturase: CW732_03730.
- Long-chain fatty acid => Long-chain acyl-CoA. ATP + Long-chain fatty acid + CoA <=> AMP + Diphosphate + Long-chain acyl-CoA (R00390, EC 6.2.1.3). Catalysed by long-chain-fatty-acid---CoA ligase: CW732_16575.

## Other genes on the map
- CW732_02270: acyl carrier protein [K02078]
- CW732_02570: acyl carrier protein [K02078]

## Modules complete in this genome
- beta-Oxidation, acyl-CoA synthesis (M00086)
- Fatty acid biosynthesis, initiation (M00082)
- Fatty acid biosynthesis, elongation (M00083)
